Organism: Hyaloscypha bicolor E. Proteins placed by automatic annotation (unreviewed entries).

Sub-pathway: nicotinate D-ribonucleotide from nicotinate
Step 1 of 1: nicotinate phosphoribosyltransferase (EC 6.3.4.21). Genes: K444DRAFT_669071 (A0A2J6SK62)
  5-phospho-alpha-D-ribose 1-diphosphate + nicotinate + ATP + H2O = nicotinate beta-D-ribonucleotide + ADP + phosphate + diphosphate [RHEA:36163]

Sub-pathway: quinolinate from L-kynurenine
Step 1 of 3: kynurenine 3-monooxygenase (EC 1.14.13.9). Genes: BNA4 (K444DRAFT_543561, A0A2J6SNX3)
  L-kynurenine + NADPH + O2 + H(+) = 3-hydroxy-L-kynurenine + NADP(+) + H2O [RHEA:20545]
Step 2 of 3: kynureninase (EC 3.7.1.3). Genes: BNA5 (K444DRAFT_648900, A0A2J6SEL2), BNA5 (K444DRAFT_611070, A0A2J6TFQ3)
  3-hydroxy-L-kynurenine + H2O = 3-hydroxyanthranilate + L-alanine + H(+) [RHEA:25143]
  L-kynurenine + H2O = anthranilate + L-alanine + H(+) [RHEA:16813]
Step 3 of 3: 3-hydroxyanthranilate 3,4-dioxygenase (EC 1.13.11.6). Genes: BNA1 (K444DRAFT_647928, A0A2J6SMK7)
  3-hydroxyanthranilate + O2 = (2Z,4Z)-2-amino-3-carboxymuconate 6-semialdehyde [RHEA:17953]

Sub-pathway: nicotinate D-ribonucleotide from quinolinate
Step 1 of 1: nicotinate-nucleotide diphosphorylase (carboxylating) (EC 2.4.2.19). Genes: K444DRAFT_539077 (A0A2J6SUN2)
  nicotinate beta-D-ribonucleotide + CO2 + diphosphate = quinolinate + 5-phospho-alpha-D-ribose 1-diphosphate + 2 H(+) [RHEA:12733]

Sub-pathway: deamido-NAD(+) from nicotinate D-ribonucleotide
Step 1 of 1: nicotinate-nucleotide adenylyltransferase (EC 2.7.7.18); nicotinamide-nucleotide adenylyltransferase (EC 2.7.7.1). Genes: K444DRAFT_539302 (A0A2J6SV01)
  nicotinate beta-D-ribonucleotide + ATP + H(+) = deamido-NAD(+) + diphosphate [RHEA:22860]
  beta-nicotinamide D-ribonucleotide + ATP + H(+) = diphosphate + NAD(+) [RHEA:21360]

Sub-pathway: NAD(+) from deamido-NAD(+) (L-Gln route)
Step 1 of 1: NAD(+) synthase (glutamine-hydrolyzing) (EC 6.3.5.1). Genes: K444DRAFT_609319 (A0A2J6TLV5)
  deamido-NAD(+) + L-glutamine + ATP + H2O = L-glutamate + AMP + diphosphate + NAD(+) + H(+) [RHEA:24384]

Not placed at a step:
Other members. Genes: K444DRAFT_204467 (A0A2J6TNW7)

Pathway: NAD(+) biosynthesis (cofactor biosynthesis) in Hyaloscypha bicolor E.
